Organism: Trujillonella endophytica. Proteins placed by automatic annotation (unreviewed entries).

Sub-pathway: carbamoyl phosphate from L-arginine
Step 1 of 2: arginine deiminase (EC 3.5.3.6). Genes: arcA (SAMN05660991_01023, A0A1H8R7K1), arcA (SAMN05660991_04504, A0A1H8WKV3)
  L-arginine + H2O = L-citrulline + NH4(+) [RHEA:19597]

Pathway: L-arginine degradation via ADI pathway (amino-acid degradation) in Trujillonella endophytica.
